MapMan bin: Cell cycle organisation > mitosis and meiosis > meiotic recombination > meiotic crossover > class II interference-insensitive crossover pathway > MUS81-dependent pathway > MUS81-EME1 Holliday junction cleavage heterodimer
Species: Cenchrus purpureus
Database: MapMan bin assignment (PLAZA 5.0)
Identifier: 13.3.5.5.2.1.1
Parent bin: Cell cycle organisation > mitosis and meiosis > meiotic recombination > meiotic crossover > class II interference-insensitive crossover pathway > MUS81-dependent pathway
Child terms with annotated genes: Cell cycle organisation > mitosis and meiosis > meiotic recombination > meiotic crossover > class II interference-insensitive crossover pathway > MUS81-dependent pathway > MUS81-EME1 Holliday junction cleavage heterodimer > component MUS81 (7); Cell cycle organisation > mitosis and meiosis > meiotic recombination > meiotic crossover > class II interference-insensitive crossover pathway > MUS81-dependent pathway > MUS81-EME1 Holliday junction cleavage heterodimer > component EME1 (3)

Cell cycle organisation > mitosis and meiosis > meiotic recombination > meiotic crossover > class II interference-insensitive crossover pathway > MUS81-dependent pathway > MUS81-EME1 Holliday junction cleavage heterodimer > component MUS81 (7):
- GWHGAORA046155
- GWHGAORA046154
- GWHGAORA030227
- GWHGAORA030228
- GWHGAORA064089
- GWHGAORA046218
- GWHGAORA046219

Cell cycle organisation > mitosis and meiosis > meiotic recombination > meiotic crossover > class II interference-insensitive crossover pathway > MUS81-dependent pathway > MUS81-EME1 Holliday junction cleavage heterodimer > component EME1 (3):
- GWHGAORA021034
- GWHGAORA021051
- GWHGAORA063375
